# Protein export - Solibacillus silvestris StLB046
KEGG pathway siv03060
Organism: Solibacillus silvestris StLB046 (Prokaryotes > Bacteria > Bacilli > Solibacillus)
The steps and any description are KEGG's general ones. This genome's genes are matched to them by orthology.
Class: Genetic Information Processing > Folding, sorting and degradation

[Genes]
SSIL_3265: preprotein translocase subunit SecA [K03070; EC 7.4.2.8]
secA (SSIL_3299): preprotein translocase subunit SecA [K03070; EC 7.4.2.8]
SSIL_0198: preprotein translocase subunit SecE [K03073]
secG (SSIL_0790): preprotein translocase subunit SecG [K03075]
secY (SSIL_0240): preprotein translocase subunit SecY [K03076]
SSIL_3080: signal peptidase II [K03101; EC 3.4.23.36]
SSIL_3021: signal recognition particle subunit SRP54 [K03106; EC 3.6.5.4]
ftsY (SSIL_3030): signal recognition particle GTPase [K03110]
SSIL_0435: sec-independent protein translocase protein TatA [K03116]
SSIL_0436: sec-independent protein translocase protein TatC [K03118]
SSIL_1486: preprotein translocase subunit YajC [K03210]
oxaA (SSIL_0107): preprotein translocase subunit YidC [K03217]
oxaA (SSIL_2617): preprotein translocase subunit YidC [K03217]
secD (SSIL_1491): preprotein translocase subunit SecD [K12257]
SSIL_0794: signal peptidase I [K13280; EC 3.4.21.89]
